Phosphatidylethanolamine biosynthesis in Roseateles oligotrophus

Class: Phospholipid metabolism. Proteins placed by automatic annotation (unreviewed entries).

Sub-pathway: phosphatidylethanolamine from CDP-diacylglycerol
Step 2 of 2: phosphatidylserine decarboxylase (EC 4.1.1.65). Genes: psd (HNP55_001045, A0A840L2R4)
  a 1,2-diacyl-sn-glycero-3-phospho-L-serine + H(+) = a 1,2-diacyl-sn-glycero-3-phosphoethanolamine + CO2 [RHEA:20828]

Not placed at a step:
Other members. Genes: HNP55_004396 (A0A840LB80)
